Organism: Enterovirga rhinocerotis. Proteins placed by automatic annotation (unreviewed entries).

Member: anhydro-N-acetylmuramic acid kinase (EC 2.7.1.170). Genes: anmK (EV668_4652, A0A4V3DWP1)
  1,6-anhydro-N-acetyl-beta-muramate + ATP + H2O = N-acetyl-D-muramate 6-phosphate + ADP + H(+) [RHEA:24952]

Pathway: 1,6-anhydro-N-acetylmuramate degradation (amino-sugar metabolism) in Enterovirga rhinocerotis.
